IL-17 signaling pathway - Vulpes lagopus (Arctic fox)
KEGG pathway vlg04657
Organism: Vulpes lagopus (Arctic fox) (Eukaryotes > Animals > Mammals > Carnivora)
Genes are placed on KEGG's reference pathway by orthology. The organism may not use every step.
Class: Organismal Systems > Immune system

The interleukin 17 (IL-17) family, a subset of cytokines consisting of IL-17A-F, plays crucial roles in both acute and chronic inflammatory responses. IL-17A, the hallmark cytokine of the newly defined T helper 17 (TH17) cell subset, has important roles in protecting the host against extracellular pathogens, but also promotes inflammatory pathology in autoimmune disease, whereas IL-17F is mainly involved in mucosal host defense mechanisms. IL-17E (IL-25) is an amplifier of Th2 immune responses. IL-17C has biological functions similar to those of IL-17A. The functions of IL-17B and IL-17D remain largely elusive. The IL-17 family signals via their correspondent receptors and activates downstream pathways that include NF-kappaB, MAPKs and C/EBPs to induce the expression of antimicrobial peptides, cytokines and chemokines. The receptor proximal adaptor Act1 (an NF-kappaB activator 1) is considered as the master mediator in IL-17A signaling. It is likely that Act1 is a common signal adaptor also shared by other members mediated signalings in this family.

Interactions and regulation (reference wiring, genes placed by orthology):
IL25 activates the complex of IL17RA + IL17RB.
The complex of IL17RA + IL17RB activates TRADD and the complex of TRAF6 + TRAF3IP2.
TRADD activates FADD.
FADD activates CASP3/CASP8.
The complex of TRAF6 + TRAF3IP2 indirectly activates NFKB1/RELA and FOS group (FOS, FOSB, JUN, JUND, FOSL1).
FOS group induces expression of IL4, IL5, IL13 and CCL17.
NFKB1/RELA induces expression of IL4, IL5, IL13 and CCL17.
TRAF3IP2 activates IL17A and IL17RA.
IL17A activates the complex of IL17RA + IL17RC.
The complex of IL17RA + IL17RC indirectly activates MAPK1/MAPK3 and GSK3B.
The complex of IL17RA + IL17RC binds TRAF3IP2.
TRAF3IP2 activates the complex of TRAF5 + TRAF2.
TRAF3IP2 activates TRAF6 by ubiquitination.
TRAF6 activates the complex of MAP3K7 + TAB3 + TAB2 and CEBPB.
TRAF6 indirectly activates MAPK14 group (MAPK14, MAPK13, MAPK11, MAPK12, MAPK8, MAPK10, MAPK9, MAPK1, MAPK3, MAPK6, MAPK4, MAPK7, MAPK15).
The complex of MAP3K7 + TAB3 + TAB2 activates the complex of IKBKB + CHUK + IKBKG by phosphorylation.
The complex of IKBKB + CHUK + IKBKG phosphorylates NFKBIA.
MAPK14 group activates FOS group.
FOS group induces expression of 121473468 [CXCL1_2_3], CXCL8, CXCL10, 121473501 [CCL2], 121473852 [CCL7], CCL20, IL6, TNF, PTGS2, CSF3, CSF2, MUC5B/MUC5AC, S100A8, S100A9, LCN2, MMP1, MMP3, MMP9 and MMP13.
CEBPB induces expression of 121473468 [CXCL1_2_3], CXCL8, CXCL10, 121473501 [CCL2], 121473852 [CCL7], CCL20, IL6, TNF, PTGS2, CSF3, CSF2, MUC5B/MUC5AC, S100A8, S100A9, LCN2, MMP1, MMP3, MMP9 and MMP13.
The complex of TRAF5 + TRAF2 activates ELAVL1.
The complex of TRAF5 + TRAF2 inhibits SRSF1.
GSK3B inhibits CEBPB by phosphorylation.
MAPK1/MAPK3 inhibits CEBPB by phosphorylation.
TRAF3 inhibits the complex of IL17RA + IL17RC.
The complex of TNFAIP3 + ANAPC5 inhibits TRAF6.
The complex of TNFAIP3 + ANAPC5 binds the complex of IL17RA + IL17RC.
TBK1 inhibits TRAF3IP2 by phosphorylation.
NFKB1/RELA induces expression of 121473468 [CXCL1_2_3], CXCL8, CXCL10, 121473501 [CCL2], 121473852 [CCL7], CCL20, IL6, TNF, PTGS2, CSF3, CSF2, MUC5B/MUC5AC, S100A8, S100A9, LCN2, MMP1, MMP3, MMP9 and MMP13.
NFKB1/RELA dissociates from NFKBIA.
IL17F activates the complex of IL17RA + IL17RC.
TRAF4 inhibits TRAF3IP2.
IKBKE activates TRAF3IP2 by phosphorylation.
USP25 inhibits TRAF6 and the complex of TRAF5 + TRAF2.
IL17C activates the complex of IL17RA + IL17RE.
The complex of IL17RA + IL17RE activates the complex of TRAF6 + TRAF3IP2.
The complex of TRAF6 + TRAF3IP2 indirectly activates NFKB1/RELA and FOS group.
FOS group induces expression of IL1B and IFNG.
NFKB1/RELA induces expression of IL1B and IFNG.
IL17B activates IL17RB.
IL17RB activates the complex of TRAF6 + TRAF3IP2.
The complex of TRAF6 + TRAF3IP2 indirectly activates NFKB1/RELA and FOS group.

Genes:
MMP1 (121500184): interstitial collagenase [K01388; EC 3.4.24.7]
MMP3 (121500272): stromelysin-1 [K01394; EC 3.4.24.17]
MMP9 (121478135): matrix metalloproteinase-9 [K01403; EC 3.4.24.35]
CASP3 (121489913): caspase-3 isoform X1 [K02187; EC 3.4.22.56]
FADD (121471748): FAS-associated death domain protein [K02373]
NFKB1 (121492781): nuclear factor NF-kappa-B p105 subunit isoform X1 [K02580]
GSK3B (121489623): glycogen synthase kinase-3 beta isoform X1 [K03083; EC 2.7.11.26]
TNF (121500453): tumor necrosis factor [K03156]
TRADD (121499974): tumor necrosis factor receptor type 1-associated DEATH domain protein isoform X1 [K03171]
TRAF2 (121473786): TNF receptor-associated factor 2 isoform X1 [K03173; EC 2.3.2.27]
TRAF3 (121493392): TNF receptor-associated factor 3 isoform X1 [K03174]
TRAF6 (121471306): TNF receptor-associated factor 6 [K03175; EC 2.3.2.27]
ANAPC5 (121475307): anaphase-promoting complex subunit 5 [K03352]
121480727: molecular chaperone HtpG [K04079]
121483956: molecular chaperone HtpG [K04079]
HSP90AA1 (121493509): molecular chaperone HtpG [K04079]
HSP90AB1 (121494488): molecular chaperone HtpG [K04079]
MAPK1 (121475510): mitogen-activated protein kinase 1 [K04371; EC 2.7.11.24]
MAPK3 (121486545): mitogen-activated protein kinase 3 [K04371; EC 2.7.11.24]
FOS (121493811): proto-oncogene c-Fos [K04379]
CASP8 (121480703): caspase-8 [K04398; EC 3.4.22.61]
TAB2 (121482257): TAK1-binding protein 2 [K04404]
MAP3K7 (121496257): mitogen-activated protein kinase kinase kinase 7 isoform X1 [K04427; EC 2.7.11.25]
MAPK8 (121482830): mitogen-activated protein kinase 8 isoform X1 [K04440; EC 2.7.11.24]
MAPK10 (121493739): mitogen-activated protein kinase 10 isoform X1 [K04440; EC 2.7.11.24]
MAPK9 (121494640): mitogen-activated protein kinase 9 isoform X1 [K04440; EC 2.7.11.24]
MAPK14 (121482054): mitogen-activated protein kinase 14 isoform X1 [K04441; EC 2.7.11.24]
MAPK13 (121485950): mitogen-activated protein kinase 13 isoform X1 [K04441; EC 2.7.11.24]
MAPK11 (121491672): mitogen-activated protein kinase 11 isoform X1 [K04441; EC 2.7.11.24]
MAPK12 (121491673): mitogen-activated protein kinase 12 isoform X1 [K04441; EC 2.7.11.24]
JUN (121500205): transcription factor AP-1 [K04448]
JUND (121495943): transcription factor jun-D [K04449]
MAPK7 (121499670): mitogen-activated protein kinase 7 [K04464; EC 2.7.11.24]
CHUK (121484113): inhibitor of nuclear factor kappa-B kinase subunit alpha isoform X1 [K04467; EC 2.7.11.10]
FOSL1 (121472305): fos-like antigen 1 [K04502]
IL1B (121490494): interleukin-1 beta [K04519]
IFNG (121491993): interferon gamma [K04687]
NFKBIA (121493914): NF-kappa-B inhibitor alpha [K04734]
RELA (121471268): transcription factor p65 isoform X1 [K04735]
IL17RA (121479838): interleukin-17 receptor A isoform X1 [K05164]
IL17RB (121494867): interleukin 17 receptor B [K05165]
IL17RC (121494489): interleukin 17 receptor C [K05166]
IL17RE (121494487): interleukin 17 receptor E [K05168]
IL6 (121474963): interleukin-6 [K05405]
TBK1 (121491543): serine/threonine-protein kinase TBK1 isoform X1 [K05410; EC 2.7.11.10]
CSF3 (121472527): granulocyte colony-stimulating factor [K05423]
CSF2 (121494340): granulocyte-macrophage colony-stimulating factor [K05427]
IL5 (121494387): interleukin-5 [K05428]
IL4 (121496081): interleukin-4 [K05430]
IL13 (121495939): interleukin-13 isoform X1 [K05435]
IL17A (121484962): interleukin 17A [K05489]
IL17B (121486716): interleukin 17B [K05490]
IL17C (121500950): interleukin 17C [K05491]
IL25 (121492765): interleukin 17E [K05493]
IL17F (121486676): interleukin 17F [K05494]
121473468: permeability factor 2-like [K05505]
121473852: C-C motif chemokine 7 [K05509]
MAPK6 (121484429): mitogen-activated protein kinase 6 [K06855; EC 2.7.11.24]
MAPK4 (121498668): mitogen-activated protein kinase 4 isoform X1 [K06855; EC 2.7.11.24]
IKBKB (121489510): inhibitor of nuclear factor kappa-B kinase subunit beta isoform X1 [K07209; EC 2.7.11.10]
IKBKG (121482779): NF-kappa-B essential modulator isoform X1 [K07210]
IKBKE (121501599): inhibitor of nuclear factor kappa-B kinase subunit epsilon isoform X1 [K07211; EC 2.7.11.10]
MMP13 (121500393): matrix metalloproteinase-13 (collagenase 3) [K07994; EC 3.4.24.-]
FOSB (121485668): protein fosB [K09029]
HSP90B1 (121481270): heat shock protein 90kDa beta [K09487]
TRAF4 (121473018): TNF receptor-associated factor 4 [K09848]
TRAF5 (121492435): TNF receptor-associated factor 5 [K09849]
CXCL8 (121473554): interleukin-8 [K10030]
CEBPB (121478291): CCAAT/enhancer binding protein (C/EBP), beta [K10048]
USP25 (121479321): ubiquitin carboxyl-terminal hydrolase 25 isoform X1 [K11849; EC 3.4.19.12]
TNFAIP3 (121485796): tumor necrosis factor alpha-induced protein 3 isoform X1 [K11859; EC 3.4.19.12]
PTGS2 (121497643): prostaglandin G/H synthase 2 [K11987; EC 1.14.99.1]
CXCL10 (121492480): C-X-C motif chemokine 10 [K12671]
TAB3 (121483077): TAK1-binding protein 3 [K12793]
SRSF1 (121474133): serine/arginine-rich splicing factor 1 [K12890]
ELAVL1 (121494610): ELAV-like protein 1 [K13088]
MUC5B (121471649): mucin-5 [K13908]
MUC5AC (121501409): mucin-5 [K13908]
121473501: C-C motif chemokine 2 [K14624]
CCL20 (121496495): C-C motif chemokine 20 [K14625]
MAPK15 (121498688): mitogen-activated protein kinase 15 isoform X1 [K19603; EC 2.7.11.24]
CCL17 (121496579): C-C motif chemokine 17 [K21083]
TRAF3IP2 (121481454): adaptor protein CIKS [K21124]
S100A8 (121475783): protein S100-A8 [K21127]
S100A9 (121497482): protein S100-A9 [K21128]
LCN2 (121473952): lipocalin 2 [K21129]
